Poly-(R)-3-hydroxybutanoate biosynthesis in Desulfobacula phenolica

Class: Biopolymer metabolism. Proteins placed by automatic annotation (unreviewed entries).

Other members. Genes: SAMN04487931_102217 (A0A1H2DUT3), SAMN04487931_102219 (A0A1H2DW38)
